Mannose Metabolism (SMP0401876)

Organism: Dysgonomonas gadei ATCC BAA-286
Category: Metabolite Pathway / Metabolic
Propagated by homology from SMP0000842

Description
Escherichia coli can utilize D-mannose for its sole carbon and energy source. Alpha-D-mannose is introduced into the cytoplasm through a mannose PTS permease. A phosphotransferase system (PTS) takes up mannose producing D-mannose-6-phosphate which is then converted to D-fructose-6-phosphate via an isomerase. D-fructose-6-phosphate is an intermediate of glycolysis and can enter the pathways of metabolism. The first two enzymes in the pathway catalyze isomerizations that interconvert phosphorylated aldohexoses (β-D-glucose-6-phosphate, D-mannose-6-phosphate) and phosphorylated ketohexoses (D-fructose-6-phosphate). The reaction catalyzed by mannose-6-phosphate isomerase that produces D-mannose-6-phosphate is the first committed step in the biosynthesis of the activated mannose donor GDP-α-D-mannose. D-mannose-6-phosphate is then converted to GDP-D-mannose by the interaction of phosphomannomutase and mannose-1-phosphate guanylyltransferase. GDP-D-mannose produces GDP-L-fucose beginning with the dehydration to GDP-4-dehydro-6-deoxy-D-mannose. GDP-fucose is synthesized by a two step epimerase and reductase of GDP-4-dehydro-6-deoxy-D-mannose. L-fucose then enters the colanic acid building blocks biosynthesis pathway.

Reactions among these elements
1. GDP-L-fucose + NADP <=> GDP-4-Dehydro-6-deoxy-D-mannose + NADPH; catalysed by GDP-L-fucose synthase
2. Guanosine diphosphate mannose => Water + GDP-4-Dehydro-6-deoxy-D-mannose; catalysed by GDP-mannose 4,6-dehydratase

Proteins
Phosphoglucosamine mutase; GDP-L-fucose synthase; GDP-mannose 4,6-dehydratase; Iron ABC transporter permease; Pyruvate dehydrogenase

Genes in the diagram
HMPREF9455_01273, HMPREF9455_00012, HMPREF9455_03584, fcl, gmd, HMPREF9455_02542, HMPREF9455_01248, HMPREF9455_01893, HMPREF9455_01058

Compounds and other labels in the diagram
D-Mannose 1-phosphate; GDP-4-Dehydro-6-deoxy-D-mannose; GDP-L-fucose; Guanosine diphosphate mannose; Guanosine triphosphate; Hydrogen Ion; NADP; NADPH; Protein; Pyrophosphate; Water; α-D-mannose; α-D-Mannose 6-phosphate; β-D-fructofuranose 6-phosphate